2699836.3 (emmamglass/ProbioticsAndWomensHealth): Nicotinate and nicotinamide metabolism
Organism: Staphylococcus roterodami
17 reactions and 19 genes.
The model file names no subsystems; reactions are grouped by the subsystem or pathway that their identifiers have in BiGG, VMH, KEGG or MetaCyc, so a group may be only a fragment of its pathway.
Gene identifiers with a prefix, such as saga:M5M_19155, appear to be sequence matches in KEGG and can belong to other species.

- Iminoaspartate + Glycerone-phosphate => Quinolinate + 2 H2O + Phosphate + H+ in the cytosol. Quinolinate Synthase (EC 2.5.1.72), encoded by saga:M5M_19155.
- H2O + NAD => Nicotinamide ribonucleotide + AMP + 2 H+ in the cytosol. NAD diphosphatase (EC 3.6.1.22, 3.6.1.9), encoded by dao:Desac_2617.
- ATP + Nicotinamide ribonucleotide <=> NAD + PPi in the cytosol. Atp:Nicotinamide-Nucleotide Adenylyltransferase, Nucleus (EC 2.7.7.1, 2.7.7.18), encoded by suh:SAMSHR1132_14330 or clt:CM240_1495 or mul:MUL_3692 or smf:Smon_0517.
- H2O + Nicotinamide ribonucleotide <=> NH3 + Nicotinate ribonucleotide in the cytosol. Nicotinamide-D-ribonucleotide amidohydrolase (EC 3.5.1.42), encoded by saut:SAI1T1_2009230.
- H2O + Deamido-NAD <=> Nicotinate ribonucleotide + AMP + 2 H+ in the cytosol. Deamino-NAD+ nucleotidohydrolase (EC 3.6.1.22, 3.6.1.9), encoded by dao:Desac_2617.
- ATP + Nicotinate ribonucleotide => PPi + Deamido-NAD in the cytosol. Atp:Nicotinamide-Nucleotide Adenylyltransferase, Nucleus (EC 2.7.7.1, 2.7.7.18), encoded by suh:SAMSHR1132_14330 or clt:CM240_1495 or mul:MUL_3692 or smf:Smon_0517.
- Deamido-NAD + ATP + NH3 => NAD + PPi + AMP + 2 H+ in the cytosol. Nad(+) Synthetase (EC 6.3.1.5, 6.3.5.1), encoded by suh:SAMSHR1132_17570.
- H2O + Nicotinate ribonucleotide => Phosphate + Nicotinate D-ribonucleoside in the cytosol. Nicotinate D-ribonucleotide phosphohydrolase (EC 3.1.3.5), encoded by cpip:CJF12_05395 or sdp:NCTC12225_02140.
- Nicotinate D-ribonucleoside + Phosphate <=> H+ + Niacin + Ribose 1-phosphate in the cytosol. Nicotinate D-ribonucleoside:orthophosphate ribosyltransferase (EC 2.4.2.1), encoded by suh:SAMSHR1132_01120 or sau:SA1940.
- Nicotinamide + H2O <=> Niacin + NH3 in the cytosol. Nicotinamidase (EC 3.5.1.19, 3.5.1.4), encoded by tep:TepRe1_1603.
- PPi + Nicotinate ribonucleotide <=> PRPP + Niacin in the cytosol. Nicotinate Phosphoribosyltransferase (EC 2.4.2.11), encoded by suh:SAMSHR1132_17580 or aaxa:NCTC10138_01451.
- N-Ribosylnicotinamide + Phosphate <=> H+ + Nicotinamide + Ribose 1-phosphate in the cytosol. N-Ribosylnicotinamide:orthophosphate ribosyltransferase (EC 2.4.2.1), encoded by suh:SAMSHR1132_01120 or sau:SA1940.
- H2O + Nicotinamide ribonucleotide <=> Phosphate + N-Ribosylnicotinamide in the cytosol. Nicotinamide ribonucleotide phosphohydrolase (EC 3.1.3.5), encoded by cpip:CJF12_05395 or sdp:NCTC12225_02140.
- H2O + N-Ribosylnicotinamide => H+ + Nicotinamide + beta-D-Ribofuranose in the cytosol. N-ribosylnicotinamide ribohydrolase (EC 3.2.2.-, 3.2.2.1), encoded by sje:AAV35_000745 or suh:SAMSHR1132_21090.
- ATP + N-Ribosylnicotinamide <=> ADP + H+ + Nicotinamide ribonucleotide in the cytosol. ATP:N-ribosylnicotinamide 5'-phosphotransferase (EC 2.7.1.22), encoded by smf:Smon_0517.
- Maleate + NH3 <=> Maleamate + H2O in the cytosol. Maleamate Amidohydrolase (EC 3.5.1.107), encoded by pmar:B0X71_17605.
- ATP + NAD <=> NADP + ADP + H+ in the cytosol. Rxnbwi-19.X (EC 2.7.1.23), encoded by suh:SAMSHR1132_08540.

Genes: tep:TepRe1_1603, saga:M5M_19155, suh:SAMSHR1132_01120, sau:SA1940, sje:AAV35_000745, suh:SAMSHR1132_21090, suh:SAMSHR1132_17570, dao:Desac_2617, suh:SAMSHR1132_14330, clt:CM240_1495, mul:MUL_3692, smf:Smon_0517, saut:SAI1T1_2009230, cpip:CJF12_05395, sdp:NCTC12225_02140, pmar:B0X71_17605, suh:SAMSHR1132_17580, aaxa:NCTC10138_01451, suh:SAMSHR1132_08540